2025884.3 (emmamglass/ProbioticsAndWomensHealth): Sulfur metabolism
Organism: Aggregatibacter kilianii
8 reactions and 8 genes.
The model file names no subsystems; reactions are grouped by the subsystem or pathway that their identifiers have in BiGG, VMH, KEGG or MetaCyc, so a group may be only a fragment of its pathway.
Gene identifiers with a prefix, such as nag:AArcMg_3529, appear to be sequence matches in KEGG and can belong to other species.

- Decylubiquinone + 2 H2S2O3 <-> Decylubiquinol + Tetrathionate in the cytosol. thiosulfate:6-decylubiquinone oxidoreductase (EC 1.8.5.2), encoded by nag:AArcMg_3529.
- HCN + H2S2O3 <-> Thiocyanate + H+ + Sulfite in the cytosol. thiosulfate:cyanide sulfurtranserase (EC 2.8.1.1), encoded by fcl:A4G17_09445 or aaz:ADJ80_04260.
- Alkanesulfonate + FMNH2 + O2 <-> H2O + FMN + Sulfite + RCHO in the cytosol. alkanesulfonate, reduced-FMN:oxygen oxidoreductase (EC 1.14.14.5), encoded by pam:PANA_1376.
- 3-phosphoadenylylsulfate + trdrd <-> Adenosine 3-5-bisphosphate + H+ + Sulfite + trdox in the cytosol. Phosphoadenylyl-Sulfate Reductase (Thioredoxin) (EC 1.8.4.8), encoded by mae:Maeo_1177.
- 6 H+ + Sulfite + 6 Reducedferredoxin <-> 3 H2O + H2S + 6 Oxidizedferredoxin in the cytosol. Sulfite Reductase (Ferredoxin) (EC 1.8.7.1), encoded by wsu:WS1004.
- H2O + 3-phosphoadenylylsulfate -> Phosphate + APS in the cytosol. 3'-Phospho-5'-Adenylyl Sulfate 3'-Phosphohydrolase (EC 3.1.3.7), encoded by aaz:ADJ80_03055.
- Methyl sulfide + H2O + mql7 <-> DMSO + Menaquinol in the cytosol. dimethyl sulfide:menaquinone oxidoreductase (EC 1.8.5.3), encoded by baci:B1NLA3E_19170.
- H2O + Homocysteine -> NH3 + H+ + 2-Oxobutyrate + H2S in the cytosol. L-Homocysteine Hydrogen-Sulfide-Lyase (Deaminating; 2-Oxobutanoate-Forming) (EC 4.4.1.2), no gene assigned.

Genes: nag:AArcMg_3529, fcl:A4G17_09445, aaz:ADJ80_04260, pam:PANA_1376, aaz:ADJ80_03055, mae:Maeo_1177, baci:B1NLA3E_19170, wsu:WS1004